One subsystem of phaeogem Laminaria digitata MALE, a genome-scale metabolic model of Laminaria digitata: 10 reactions and 30 genes.

1. BioC
   S-adenosyl-L-methionine + a malonyl-[acp] -> a malonyl-[acp] methyl ester + S-adenosyl-L-homocysteine  (cytosol)
   Genes: (L_digitata_M_contig130956_1_1) or (L_digitata_M_contig77502_3_1) or (L_digitata_M_contig86883_1_1) or (L_digitata_M_contig46826_1_1) or (L_digitata_M_contig49156_1_1) or (L_digitata_M_contig141260_1_1) or (L_digitata_M_contig88731_1_1)

2. 3-oxo-glutaryl-[acp] methyl ester synthase
   a malonyl-[acp] methyl ester + a malonyl-[acp] + H+ -> a 3-oxoglutaryl-[acp] methyl ester + CO2 + a soluble [acyl-carrier protein]  (cytosol)
   Genes: (L_digitata_M_contig8604_1_3 and L_digitata_M_contig75952_1_1) or (L_digitata_M_contig82101_1_1)

3. 3-oxo-glutaryl-[acp] methyl ester reductase
   a 3-oxoglutaryl-[acp] methyl ester + NADPH + H+ -> a (3R)-3-hydroxyglutaryl-[acp] methyl ester + NADP+  (cytosol)
   Genes: (L_digitata_M_contig17050_1_1) or (L_digitata_M_contig5300_1_1) or (L_digitata_M_contig1477_4_2)

4. RXN-11477
   a (3R)-3-hydroxyglutaryl-[acp] methyl ester -> a (2E)-enoylglutaryl-[acp] methyl ester + H2O  (cytosol)
   Genes: L_digitata_M_contig16517_1_1

5. RXN-11478
   a (2E)-enoylglutaryl-[acp] methyl ester + NADH + H+ -> a glutaryl-[acp] methyl ester + NAD+  (cytosol)
   Genes: (L_digitata_M_contig18291_5_1 and L_digitata_M_contig16659_1_1) or (L_digitata_M_contig92581_1_1)

6. RXN-11479
   a glutaryl-[acp] methyl ester + a malonyl-[acp] + H+ -> a 3-oxopimeloyl-[acp] methyl ester + CO2 + a soluble [acyl-carrier protein]  (cytosol)
   Genes: (L_digitata_M_contig8604_1_3 and L_digitata_M_contig75952_1_1) or (L_digitata_M_contig82101_1_1)

7. 3-oxo-pimeloyl-[acp] methyl ester reductase
   a 3-oxopimeloyl-[acp] methyl ester + NADPH + H+ -> a (3R)-3-hydroxypimeloyl-[acp] methyl ester + NADP+  (cytosol)
   Genes: (L_digitata_M_contig17050_1_1) or (L_digitata_M_contig5300_1_1) or (L_digitata_M_contig1477_4_2)

8. RXN-11481
   a (3R)-3-hydroxypimeloyl-[acp] methyl ester -> a (2E)-enoylpimeloyl-[acp] methyl ester + H2O  (cytosol)
   Genes: L_digitata_M_contig16517_1_1

9. RXN-11482
   a (2E)-enoylpimeloyl-[acp] methyl ester + NADH + H+ -> a pimeloyl-[acp] methyl ester + NAD+  (cytosol)
   Genes: (L_digitata_M_contig18291_5_1 and L_digitata_M_contig16659_1_1) or (L_digitata_M_contig92581_1_1)

10. RXN-11484
   a pimeloyl-[acp] + L-alanine + H+ -> (8S)-8-amino-7-oxononanoate + CO2 + a soluble [acyl-carrier protein]  (cytosol)
   Genes: (L_digitata_M_contig26446_2_1 and L_digitata_M_contig121177_2_1 and L_digitata_M_contig136230_1_1 and L_digitata_M_contig57451_1_1 and L_digitata_M_contig54665_3_1 and L_digitata_M_contig148005_1_1 and L_digitata_M_contig49156_2_1) or (L_digitata_M_contig109558_1_1 and L_digitata_M_contig88726_2_1) or (L_digitata_M_contig23007_1_1) or (L_digitata_M_contig26446_2_1) or (L_digitata_M_contig47847_1_1 and L_digitata_M_contig23007_1_1) or (L_digitata_M_contig121177_2_1 and L_digitata_M_contig136230_1_1 and L_digitata_M_contig57451_1_1 and L_digitata_M_contig54665_3_1 and L_digitata_M_contig148005_1_1 and L_digitata_M_contig49156_2_1) or (L_digitata_M_contig112716_2_1) or (L_digitata_M_contig52855_2_1)

Subsystem: 8-amino-7-oxononanoate biosynthesis I